Organism: Homo sapiens
Evidence: text mining, prediction, high-throughput screens or automatic expansion of pathway diagrams; not curated as such by hand

Text-mined or predicted regulation:
1. FOS (Protein c-Fos) regulates transcription of [this gene product] [PAZAR, DoRothEA confidence D; PMID 20139302]
2. Transcription factors without a cited paper, each regulates transcription of [this gene product]: CEBPA, E2F1, E2F4, ESR1, ETS1, FOXA1, HNF4A, PRDM14, STAT1, TFAP2C, VDR [PAZAR, DoRothEA confidence D]; CEBPZ, ESR2, IRF2, IRF3 [ReMap, DoRothEA confidence D]; NFYA, NFYB, SP1 [ENCODE-proximal]

Target: ZBTB5
Identifier: O15062
Protein name: Zinc finger and BTB domain-containing protein 5